Folate biosynthesis - Chrysoperla carnea
KEGG pathway ccrn00790
Organism: Chrysoperla carnea (Eukaryotes > Animals > Insects > other Insecta)
The steps and any description are KEGG's general ones. This genome's genes are matched to them by orthology.
Class: Metabolism > Metabolism of cofactors and vitamins

Tetrahydrobiopterin biosynthesis, GTP => BH4 (module M00842, complete in this genome)
(1) GTP => Formamidopyrimidine nucleoside triphosphate. GTP + H2O <=> Formamidopyrimidine nucleoside triphosphate (R00428, EC 3.5.4.16). Catalysed by GTP cyclohydrolase IA: Pu (123292376).
(2) Formamidopyrimidine nucleoside triphosphate => 2,5-Diaminopyrimidine nucleoside triphosphate. Formamidopyrimidine nucleoside triphosphate + H2O <=> 2,5-Diaminopyrimidine nucleoside triphosphate + Formate (R05046, EC 3.5.4.16). Catalysed by GTP cyclohydrolase IA: Pu.
(3) 2,5-Diaminopyrimidine nucleoside triphosphate <=> 2,5-Diamino-6-(5'-triphosphoryl-3',4'-trihydroxy-2'-oxopentyl)-amino-4-oxopyrimidine (R05048, EC 3.5.4.16). Catalysed by GTP cyclohydrolase IA: Pu.
(4) 2,5-Diamino-6-(5'-triphosphoryl-3',4'-trihydroxy-2'-oxopentyl)-amino-4-oxopyrimidine => 7,8-Dihydroneopterin 3'-triphosphate. 7,8-Dihydroneopterin 3'-triphosphate + H2O <=> 2,5-Diamino-6-(5'-triphosphoryl-3',4'-trihydroxy-2'-oxopentyl)-amino-4-oxopyrimidine (R04639, EC 3.5.4.16). Catalysed by GTP cyclohydrolase IA: Pu.
(5) 7,8-Dihydroneopterin 3'-triphosphate => 6-Pyruvoyltetrahydropterin. 7,8-Dihydroneopterin 3'-triphosphate <=> 6-Pyruvoyltetrahydropterin + Triphosphate (R04286, EC 4.2.3.12). Catalysed by 6-pyruvoyltetrahydropterin/6-carboxytetrahydropterin synthase: purple (123301629).
(6) 6-Pyruvoyltetrahydropterin => Tetrahydrobiopterin. Tetrahydrobiopterin + 2 NADP+ <=> 6-Pyruvoyltetrahydropterin + 2 NADPH + 2 H+ (R08208, EC 1.1.1.153). Catalysed by sepiapterin reductase: 123301605.

Molybdenum cofactor biosynthesis, GTP => molybdenum cofactor (module M00880, complete in this genome)
(1) GTP => (8S)-3',8-Cyclo-7,8-dihydroguanosine 5'-triphosphate. GTP + S-Adenosyl-L-methionine + Reduced acceptor <=> (8S)-3',8-Cyclo-7,8-dihydroguanosine 5'-triphosphate + 5'-Deoxyadenosine + L-Methionine + Acceptor (R09394, EC 4.1.99.22). Catalysed by GTP 3',8-cyclase / cyclic pyranopterin monophosphate synthase: Mocs1 (123299750).
(2) (8S)-3',8-Cyclo-7,8-dihydroguanosine 5'-triphosphate => Precursor Z. (8S)-3',8-Cyclo-7,8-dihydroguanosine 5'-triphosphate + H2O <=> Precursor Z + Diphosphate (R11372, EC 4.6.1.17). Catalysed by GTP 3',8-cyclase / cyclic pyranopterin monophosphate synthase: Mocs1.
(3) Precursor Z => Molybdopterin. Precursor Z + 2 Thiocarboxy-[sulfur-carrier protein] <=> Molybdopterin + 2 Sulfur-carrier protein (R09395, EC 2.8.1.12). Catalysed by molybdopterin synthase catalytic subunit: Mocs2B (123292725).
(4) Molybdopterin => Adenylated molybdopterin. ATP + Molybdopterin <=> Diphosphate + Adenylated molybdopterin (R09726, EC 2.7.7.75). Catalysed by gephyrin: cin (123293413).
(5) Adenylated molybdopterin => Molybdoenzyme molybdenum cofactor. Adenylated molybdopterin + Molybdate <=> Molybdoenzyme molybdenum cofactor + AMP + H2O (R09735, EC 2.10.1.1). Catalysed by gephyrin: cin.

Tetrahydrofolate biosynthesis, GTP => THF (module M00126, partly present)
(1) GTP => Formamidopyrimidine nucleoside triphosphate. Reaction R00428 (Pu), as in step 1 of module M00842.
(2) Formamidopyrimidine nucleoside triphosphate => 2,5-Diaminopyrimidine nucleoside triphosphate. Reaction R05046 (Pu), as in step 2 of module M00842.
(3) 2,5-Diaminopyrimidine nucleoside triphosphate => 2,5-Diamino-6-(5'-triphosphoryl-3',4'-trihydroxy-2'-oxopentyl)-amino-4-oxopyrimidine. Reaction R05048 (Pu), as in step 3 of module M00842.
(4) 2,5-Diamino-6-(5'-triphosphoryl-3',4'-trihydroxy-2'-oxopentyl)-amino-4-oxopyrimidine => 7,8-Dihydroneopterin 3'-triphosphate. Reaction R04639 (Pu), as in step 4 of module M00842.
(5) 7,8-Dihydroneopterin 3'-triphosphate => Dihydroneopterin phosphate. Reaction R04638. No gene is listed for this step.
(6) Dihydroneopterin phosphate => 7,8-Dihydroneopterin. Reaction R04621. No gene is listed for this step.
* Alternative to steps 5-6: 7,8-Dihydroneopterin 3'-triphosphate => 7,8-Dihydroneopterin. 7,8-Dihydroneopterin 3'-triphosphate + 3 H2O <=> 7,8-Dihydroneopterin + 3 Orthophosphate (R04620, EC 3.1.3.1). Catalysed by alkaline phosphatase: 123291599, 123292242, 123299699, 123301224.
(7) 7,8-Dihydroneopterin => 6-(Hydroxymethyl)-7,8-dihydropterin. Reaction R03504. No gene is listed for this step.
(8) 6-(Hydroxymethyl)-7,8-dihydropterin => 6-Hydroxymethyl-7,8-dihydropterin diphosphate. Reaction R03503. No gene is listed for this step.
(9) From the product of step 7: 6-(Hydroxymethyl)-7,8-dihydropterin => Dihydropteroate. Reaction R03066. No gene is listed for this step.
(10) From the product of step 8: 6-Hydroxymethyl-7,8-dihydropterin diphosphate => Dihydropteroate. Reaction R03067. No gene is listed for this step.
(11) Dihydropteroate => Dihydrofolate. ATP + Dihydropteroate + L-Glutamate <=> ADP + Orthophosphate + Dihydrofolate (R02237, EC 6.3.2.17). Catalysed by folylpolyglutamate synthase: 123291946.
(12) Dihydrofolate <=> Tetrahydrofolate. Tetrahydrofolate + NAD+ <=> Dihydrofolate + NADH + H+ (R00936, EC 1.5.1.3). Catalysed by dihydrofolate reductase: Dhfr (123299979). Alternatively: Tetrahydrofolate + NADP+ <=> Dihydrofolate + NADPH + H+ (R00939, EC 1.5.1.3). Catalysed by dihydrofolate reductase: Dhfr.

Further reactions
* 7,8-Dihydroneopterin 3'-triphosphate => 6-Carboxy-5,6,7,8-tetrahydropterin. 7,8-Dihydroneopterin 3'-triphosphate + H2O <=> 6-Carboxy-5,6,7,8-tetrahydropterin + Acetaldehyde + Triphosphate (R09959, EC 4.1.2.50). Catalysed by 6-pyruvoyltetrahydropterin/6-carboxytetrahydropterin synthase: purple.
* Dihydrofolate <=> Folate. Dihydrofolate + NAD+ <=> Folate + NADH + H+ (R02235, EC 1.5.1.3). Catalysed by dihydrofolate reductase: Dhfr.
* Folate => Tetrahydrofolate. Tetrahydrofolate + 2 NAD+ <=> Folate + 2 NADH + 2 H+ (R00937, EC 1.5.1.3). Catalysed by dihydrofolate reductase: Dhfr.
* Tetrahydrofolate <=> THF-L-glutamate. ATP + Tetrahydrofolate + L-Glutamate <=> ADP + Orthophosphate + THF-L-glutamate (R00942, EC 6.3.2.17). Catalysed by folylpolyglutamate synthase: 123291946.
* Folate => Tetrahydrofolate. Tetrahydrofolate + 2 NADP+ <=> Folate + 2 NADPH + 2 H+ (R00940, EC 1.5.1.3). Catalysed by dihydrofolate reductase: Dhfr.
* Dihydrofolate <=> Folate. Dihydrofolate + NADP+ <=> Folate + NADPH + H+ (R02236, EC 1.5.1.3). Catalysed by dihydrofolate reductase: Dhfr.
* 6-Pyruvoyltetrahydropterin => 6-Lactoyl-5,6,7,8-tetrahydropterin. 6-Lactoyl-5,6,7,8-tetrahydropterin + NADP+ <=> 6-Pyruvoyltetrahydropterin + NADPH + H+ (R04285, EC 1.1.1.184, 1.1.1.21). Catalysed by aldehyde reductase: 123297251, 123297292, 123304921, 123304995, 123305028; carbonyl reductase 1: 123292278, 123292391, 123302379.
* 6-Lactoyl-5,6,7,8-tetrahydropterin => Tetrahydrobiopterin. Tetrahydrobiopterin + NADP+ <=> 6-Lactoyl-5,6,7,8-tetrahydropterin + NADPH + H+ (R01813, EC 1.1.1.153). Catalysed by sepiapterin reductase: 123301605.
* Tetrahydrobiopterin => 4a-Hydroxytetrahydrobiopterin. L-Phenylalanine + Tetrahydrobiopterin + Oxygen <=> L-Tyrosine + 4a-Hydroxytetrahydrobiopterin (R07211, EC 1.14.16.1). Catalysed by phenylalanine-4-hydroxylase: 123296053, 123296847.
* Dihydrobiopterin <=> Tetrahydrobiopterin. Dihydrobiopterin + NADH + H+ <=> Tetrahydrobiopterin + NAD+ (R01793, EC 1.5.1.34). Catalysed by dihydropteridine reductase: Dhpr (123301607).
* Tetrahydrobiopterin => 4a-Hydroxytetrahydrobiopterin. L-Tyrosine + Tetrahydrobiopterin + Oxygen <=> 3,4-Dihydroxy-L-phenylalanine + 4a-Hydroxytetrahydrobiopterin (R07212, EC 1.14.16.2). Catalysed by tyrosine 3-monooxygenase: ple (123294710).
* Tetrahydrobiopterin => 4a-Hydroxytetrahydrobiopterin. L-Tryptophan + Tetrahydrobiopterin + Oxygen <=> 5-Hydroxy-L-tryptophan + 4a-Hydroxytetrahydrobiopterin (R07213, EC 1.14.16.4). Catalysed by tryptophan 5-monooxygenase: Trhn (123296522).
* Dihydrobiopterin <=> Tetrahydrobiopterin. Dihydrobiopterin + NADPH + H+ <=> Tetrahydrobiopterin + NADP+ (R01794, EC 1.5.1.34). Catalysed by dihydropteridine reductase: Dhpr.
* 7,8-Dihydrobiopterin => Tetrahydrobiopterin. Tetrahydrobiopterin + NADP+ <=> 7,8-Dihydrobiopterin + NADPH + H+ (R11765, EC 1.5.1.3). Catalysed by dihydrofolate reductase: Dhfr.
* Sepiapterin => 7,8-Dihydrobiopterin. 7,8-Dihydrobiopterin + NADP+ <=> Sepiapterin + NADPH + H+ (R02975, EC 1.1.1.153, 1.1.1.184). Catalysed by sepiapterin reductase: 123301605; carbonyl reductase 1: 123292278, 123292391, 123302379.
* 6-Pyruvoyltetrahydropterin => 6-(1'-Hydroxy-2'-oxopropyl)-tetrahydropterin. 6-(1'-Hydroxy-2'-oxopropyl)-tetrahydropterin + NADP+ <=> 6-Pyruvoyltetrahydropterin + NADPH + H+ (R11763, EC 1.1.1.153). Catalysed by sepiapterin reductase: 123301605.
* 6-(1'-Hydroxy-2'-oxopropyl)-tetrahydropterin => Tetrahydrobiopterin. Tetrahydrobiopterin + NADP+ <=> 6-(1'-Hydroxy-2'-oxopropyl)-tetrahydropterin + NADPH + H+ (R11764, EC 1.1.1.21). Catalysed by aldehyde reductase: 123297251, 123297292, 123304921, 123304995, 123305028.
* Molybdoenzyme molybdenum cofactor => Thio-molybdenum cofactor. Molybdoenzyme molybdenum cofactor + L-Cysteine + Reduced acceptor + H+ <=> Thio-molybdenum cofactor + L-Alanine + H2O + Acceptor (R11583, EC 2.8.1.9). Catalysed by molybdenum cofactor sulfurtransferase: mal (123291928).
* THF-polyglutamate <=> THF-polyglutamate. ATP + THF-polyglutamate(n) + L-Glutamate <=> ADP + Orthophosphate + THF-polyglutamate(n+1) (R04241, EC 6.3.2.17). Catalysed by folylpolyglutamate synthase: 123291946.
* THF-polyglutamate => Tetrahydrofolate. THF-polyglutamate + (n-1) H2O <=> Tetrahydrofolate + (n-1) L-Glutamate (R04242, EC 3.4.19.9). Catalysed by gamma-glutamyl hydrolase: 123291364.

Modules complete in this genome
* Tetrahydrobiopterin biosynthesis, GTP => BH4 (M00842)
* Molybdenum cofactor biosynthesis, GTP => molybdenum cofactor (M00880)
